Methylglyoxal degradation in Tepidamorphus gemmatus

Class: Secondary metabolite metabolism. Proteins placed by automatic annotation (unreviewed entries).

Sub-pathway: (R)-lactate from methylglyoxal
Step 2 of 2: hydroxyacylglutathione hydrolase (EC 3.1.2.6). Genes: gloB (EDC22_103172, A0A4R3MHK9)
  an S-(2-hydroxyacyl)glutathione + H2O = a 2-hydroxy carboxylate + glutathione + H(+) [RHEA:21864]
